Mycolic acid biosynthesis in Humibacillus xanthopallidus

Class: Lipid metabolism. Proteins placed by automatic annotation (unreviewed entries).

Member: enoyl-[acyl-carrier-protein] reductase (NADH) (EC 1.3.1.9). Genes: FBY41_3546 (A0A543HIL3)
  a 2,3-saturated acyl-[ACP] + NAD(+) = a (2E)-enoyl-[ACP] + NADH + H(+) [RHEA:10240]
